Organism: Natrinema altunense JCM 12890. Proteins placed by automatic annotation (unreviewed entries).

Sub-pathway: N-formimidoyl-L-glutamate from L-histidine
Step 1 of 3: histidine ammonia-lyase (EC 4.3.1.3). Genes: C485_01735 (L9ZZN3)
  L-histidine = trans-urocanate + NH4(+) [RHEA:21232]
Step 2 of 3: urocanate hydratase (EC 4.2.1.49). Genes: hutU (C485_01750, L9ZYY8)
  4-imidazolone-5-propanoate = trans-urocanate + H2O [RHEA:13101]
Step 3 of 3: imidazolonepropionase (EC 3.5.2.7). Genes: hutI (C485_01740, M0A107)
  4-imidazolone-5-propanoate + H2O = N-formimidoyl-L-glutamate [RHEA:23660]

Pathway: L-histidine degradation into L-glutamate (amino-acid degradation) in Natrinema altunense JCM 12890.
